Organism: Novosphingobium subterraneum. Proteins placed by automatic annotation (unreviewed entries).

Sub-pathway: L-cysteine from L-serine
Step 2 of 2: cysteine synthase (EC 2.5.1.47). Genes: NJ75_00495 (A0A0B9AEG4)
  O-acetyl-L-serine + hydrogen sulfide = L-cysteine + acetate [RHEA:14829]

Pathway: L-cysteine biosynthesis (amino-acid biosynthesis) in Novosphingobium subterraneum.
